Organism: Sequoiadendron giganteum
Source: MapMan bin assignment (PLAZA 5.0)

Genes assigned to this bin (2):
- SEGI_00023
- SEGI_29645

MapMan bin: Cytoskeleton organisation > plastid movement > accessory motility factor (KAC)
Identifier: 20.5.2
Parent bin: Cytoskeleton organisation > plastid movement
